Organism: Pannonibacter phragmitetus. Proteins placed by automatic annotation (unreviewed entries).

Sub-pathway: D-ribose 5-phosphate from D-ribulose 5-phosphate (non-oxidative stage)
Step 1 of 1: ribose-5-phosphate isomerase (EC 5.3.1.6). Genes: rpiA (APZ00_22650, A0A0U3N9E0)
  aldehydo-D-ribose 5-phosphate = D-ribulose 5-phosphate [RHEA:14657]

Sub-pathway: D-glyceraldehyde 3-phosphate and beta-D-fructose 6-phosphate from D-ribose 5-phosphate and D-xylulose 5-phosphate (non-oxidative stage)
Step 2 of 3: transaldolase (EC 2.2.1.2). Genes: tal (APZ00_05720, A0A0L0IXS1)
  D-sedoheptulose 7-phosphate + D-glyceraldehyde 3-phosphate = D-erythrose 4-phosphate + beta-D-fructose 6-phosphate [RHEA:17053]

Sub-pathway: D-ribulose 5-phosphate from D-glucose 6-phosphate (oxidative stage)
Step 1 of 3: glucose-6-phosphate dehydrogenase (NADP(+)) (EC 1.1.1.49); glucose-6-phosphate dehydrogenase [NAD(P)(+)] (EC 1.1.1.363). Genes: zwf (APZ00_14770, A0A0U3MV15)
  D-glucose 6-phosphate + NADP(+) = 6-phospho-D-glucono-1,5-lactone + NADPH + H(+) [RHEA:15841]
Step 3 of 3: phosphogluconate dehydrogenase (NADP(+)-dependent, decarboxylating) (EC 1.1.1.44). Genes: APZ00_12330 (A0A0U3QC23)
  6-phospho-D-gluconate + NADP(+) = D-ribulose 5-phosphate + CO2 + NADPH [RHEA:10116]

Pathway: pentose phosphate pathway (carbohydrate degradation) in Pannonibacter phragmitetus.
